Organism: Rattus norvegicus (translated from human by orthology)
Evidence: text mining, prediction, high-throughput screens or automatic expansion of pathway diagrams; not curated as such by hand

Text-mined or predicted regulation:
1. Transcription factors without a cited paper, each regulates transcription of [this gene product]: Nfya, Nfyb [ENCODE-proximal]

Target: A6I5F6
Identifier: A6I5F6